# Base excision repair - Xylocopilactobacillus apicola
KEGG pathway xap03410
Organism: Xylocopilactobacillus apicola (Prokaryotes > Bacteria > Bacilli > Xylocopilactobacillus)
Projected from a reference pathway through KEGG orthologs, so not all of it need apply to this organism.
Class: Genetic Information Processing > Replication and repair

Base excision repair (BER) is the predominant DNA damage repair pathway for the processing of small base lesions, derived from oxidation and alkylation damages. BER is normally defined as DNA repair initiated by lesion-specific DNA glycosylases and completed by either of the two sub-pathways: short-patch BER where only one nucleotide is replaced and long-patch BER where 2-13 nucleotides are replaced. Each sub-pathway of BER relies on the formation of protein complexes that assemble at the site of the DNA lesion and facilitate repair in a coordinated fashion. This process of complex formation appears to provide an increase in specificity and efficiency to the BER pathway, thereby facilitating the maintenance of genome integrity by preventing the accumulation of highly toxic repair intermediates.

Genes
  nth (XA3_08240): endonuclease III [K10773; EC 3.2.2.-, 4.2.99.18]
  ung (XA3_15090): uracil-DNA glycosylase [K03648; EC 3.2.2.27]
  mutM (XA3_09580): formamidopyrimidine-DNA glycosylase [K10563; EC 3.2.2.23, 4.2.99.18]
  XA3_10120: DNA-3-methyladenine glycosylase I [K01246; EC 3.2.2.20]
  XA3_15020: exodeoxyribonuclease III [K01142; EC 3.1.11.2]
  nfo (XA3_17610): putative endonuclease 4 [K01151; EC 3.1.21.2]
  XA3_09570: DNA polymerase [K02335; EC 2.7.7.7]
  recJ (XA3_07960): single-stranded-DNA-specific exonuclease [K07462; EC 3.1.-.-]
  ligA (XA3_08960): DNA ligase [K01972; EC 6.5.1.2]
